Organism: Camellia sinensis
Source: TeaCyc enzyme list, placed on PMN pathways by enzyme name (computationally predicted pathway/genome database)

Reaction steps:
1. H2O + L-arginine => urea + L-ornithine (EC 3.5.3.1)
   enzyme: arginase, encoded by CSS0042374, CSS0002473, CSS0015452
2. L-ornithine + H+ => putrescine + CO2 (EC 4.1.1.17)
   enzyme: ornithine decarboxylase, encoded by CSS0003326, CSS0030403, CSS0015589, CSS0037182

Genes (7): CSS0042374, CSS0002473, CSS0015452, CSS0003326, CSS0030403, CSS0015589, CSS0037182

The pathway described above is: putrescine biosynthesis III

Identifier: PWY-46
Synonyms: ODC pathway
Pathway class: Putrescine Biosynthesis
Part of: superpathway of polyamine biosynthesis II
Linked pathways: putrescine -> spermidine biosynthesis I
Evidence in the reference record: experimental

Summary (from the reference record of this pathway):
General Backround The polyamines (the most common of which are putrescine, spermidine, and spermine) are a group of positively charged organic polycations that are involved in many biological processes, including binding to nucleic acids, stabilizing membranes, and stimulating several enzymes [PMID 3157043, 4873311, 1409623, 2185470]. While it is clear that polyamines are essential for normal cell growth, we still do not fully understand their specific molecular functions in vivo [PMID 3157043]. putrescine and spermidine are found in all life forms, and spermine is found mostly in eukaryotes. putrescine can be formed either directly from L-ornithine by ornithine decarboxylase (ODC) (see putrescine biosynthesis III) or indirectly from L-arginine by arginine decarboxylase (ADC) (see putrescine biosynthesis I and putrescine biosynthesis II). While the ODC pathway was considered the only mammalian pathway for polyamine biosynthesis, recently the presence of the ADC pathway in mammals has been demonstrated [PMID 11804860, 14738999]. In higher plants the presence of both pathways has been known for some time [PMID 11537482]. In bacteria, both pathways are common, and are often found side by side in the same organism [PMID 3157043]. About This Pathway In the ODC pathway putrescine is generated in a single reaction from L-ornithine by the enzyme ornithine decarboxylase. L-ornithine can be decarboxylated into putrescine for two purposes - either anabolically, for the generation of putrescine as a polyamine on its own, or as a precursor of spermidine, or catabolically, as a carbon and nitrogen source. Catabolic L-ornithine degradation is illustrated in the pathway superpathway of ornithine degradation. Enteric bacteria possess two forms of ornithine decarboxylase, a biosynthetic (or constitutive) form (for example, ornithine decarboxylase, biosynthetic), apparently present in all strains of Escherichia coli, and a biodegradative (or inducible) form (for example, ornithine decarboxylase, degradative), which is present in only some strains of Escherichia coli [PMID 3157043, 1939141]. Other organisms, such as Pseudomonas aeruginosa appear to have only a single ornithine decarboxylase, which is regulated in a complex manner to ensure proper expression for both polyamine biosynthesis and catabolism. Biosynthetic ornithine decarboxylase is inhibited by both putrescine and spermidine, and is activated by GTP and other nucleotides [PMID 4370496]. A synthetic compound, difluoromethylornithine, is a very potent mechanism-based (suicide) irreversible inhibitor of most ornithine decarboxylases, which has attracted much attention [PMID 6421528]. Interestingly, the Escherichia coli K-12 enzyme is completely immune to this inhibitor [PMID 6800359]. The formation of putrescine by the catalytic action of ornithine decarboxylase in Saccharomyces cerevisiae has been determined utilizing null mutants of the encoding gene (Δspe1) which are unable to grow but can be rescued by addition of polyamines to the growth medium [PMID 7929015, 7492339]. The regulation of the ornithine decarboxylase activity in yeast has been proposed to occur via an antizyme-like mechanism which controls the degradation of the enzyme [PMID 11535806].
